Carbohydrate-active enzymes of one genome, by CAZy family (locus or protein name [GenBank protein]).
Glycoside Hydrolases (GH) in 91 proteins; GlycosylTransferases (GT) in 41 proteins; Polysaccharide Lyases (PL) in 13 proteins; Carbohydrate Esterases (CE) in 10 proteins; Carbohydrate-Binding Modules (CBM) in 7 proteins

GH2
  NQ492_08625 [UWN66891.1]
  NQ492_00125 [UWN68327.1]
  NQ492_08860 [UWN66933.1]
  NQ492_03535 (fragment) [UWN68965.1]
  NQ492_10345 [UWN67211.1]
  NQ492_15325 [UWN68143.1]
  NQ492_01360 (fragment) [UWN68559.1]
  NQ492_09615 [UWN67075.1]
  NQ492_07640 [UWN69729.1]
  NQ492_07625 [UWN69726.1]
GH3
  NQ492_13505 [UWN67806.1]
  NQ492_01105 [UWN68508.1]
  NQ492_12340 [UWN67587.1]
  NQ492_12325 [UWN67584.1]
  NQ492_01020 [UWN68491.1]
  NQ492_12345 [UWN69922.1]
  NQ492_07615 [UWN69724.1]
GH5
  NQ492_12395 [UWN67597.1]
GH13
  NQ492_02085 [UWN68697.1]
  NQ492_13685 [UWN67839.1]
  NQ492_05030 [UWN69240.1]
  NQ492_05025 [UWN69877.1]
GH13+CBM58+GH13
  NQ492_05020 [UWN69239.1]
GH18
  NQ492_11670 [UWN67457.1]
  NQ492_01715 [UWN68625.1]
  NQ492_00600 [UWN68419.1]
  NQ492_01720 [UWN68626.1]
  NQ492_02980 [UWN68861.1]
  NQ492_00605 [UWN68420.1]
  NQ492_01710 [UWN68624.1]
  NQ492_05745 [UWN69372.1]
  NQ492_05770 [UWN69376.1]
  NQ492_05750 [UWN69373.1]
  NQ492_05775 [UWN69377.1]
GH20
  NQ492_12350 (fragment) [UWN67588.1]
  NQ492_12335 [UWN67586.1]
  NQ492_14530 (fragment) [UWN67997.1]
  NQ492_11660 [UWN67455.1]
  NQ492_10710 [UWN67277.1]
  NQ492_15275 [UWN68134.1]
  NQ492_12415 [UWN67601.1]
  NQ492_05875 [UWN69397.1]
GH23
  NQ492_03455 [UWN68949.1]
GH23+CBM50
  NQ492_10495 [UWN67238.1]
GH26
  NQ492_15380 [UWN68152.1]
GH27
  NQ492_04555 [UWN69155.1]
GH28
  NQ492_12400 [UWN67598.1]
  NQ492_00965 [UWN68481.1]
GH29
  NQ492_01845 [UWN68649.1]
GH30
  NQ492_13495 [UWN67804.1]
GH31
  NQ492_02375 [UWN68748.1]
GH36
  NQ492_10970 [UWN67328.1]
  NQ492_05090 [UWN69252.1]
  NQ492_07300 [UWN69664.1]
GH43
  NQ492_07605 [UWN69722.1]
  NQ492_07610 [UWN69723.1]
GH57
  NQ492_08735 [UWN66910.1]
GH65
  NQ492_12365 [UWN67591.1]
  NQ492_13680 [UWN67838.1]
GH73
  NQ492_09915 [UWN67130.1]
GH88
  NQ492_13020 [UWN67711.1]
  NQ492_01940 [UWN68668.1]
  NQ492_07635 [UWN69728.1]
  NQ492_05145 [UWN69263.1]
GH89
  NQ492_08410 [UWN69896.1]
GH92
  NQ492_11645 [UWN67452.1]
  NQ492_02960 [UWN68857.1]
  NQ492_03655 [UWN68988.1]
GH92+GH125
  NQ492_11640 [UWN67451.1]
  NQ492_02955 [UWN68856.1]
GH97
  NQ492_08465 [UWN66862.1]
  NQ492_12360 [UWN67590.1]
  NQ492_08475 [UWN66864.1]
  NQ492_05035 [UWN69241.1]
  NQ492_07255 [UWN69655.1]
GH105
  NQ492_00945 [UWN68477.1]
GH109
  NQ492_08190 [UWN69836.1]
GH123
  NQ492_12315 [UWN67582.1]
  NQ492_03485 (fragment) [UWN68955.1]
  NQ492_03480 (fragment) [UWN68954.1]
GH130
  NQ492_11650 [UWN67453.1]
  NQ492_02965 [UWN68858.1]
  NQ492_15340 [UWN68146.1]
  NQ492_05705 [UWN69364.1]
GH133
  NQ492_08745 [UWN66912.1]
GH171
  NQ492_11065 [UWN67345.1]
GH173
  NQ492_15370 [UWN68151.1]
GT1
  NQ492_06265 (fragment) [UWN69465.1]
  NQ492_06270 (fragment) [UWN69466.1]
GT2
  NQ492_03995 [UWN69052.1]
  NQ492_01080 [UWN68503.1]
  NQ492_00490 [UWN68398.1]
  NQ492_14475 [UWN67988.1]
  NQ492_09285 [UWN67013.1]
  NQ492_14775 [UWN68041.1]
  NQ492_04255 [UWN69101.1]
  NQ492_00415 [UWN68384.1]
  NQ492_05930 [UWN69406.1]
  NQ492_06385 [UWN69488.1]
  NQ492_07185 [UWN69642.1]
  NQ492_05920 [UWN69404.1]
  NQ492_06240 [UWN69460.1]
GT3+GT35
  NQ492_08750 (GlgP) [UWN66913.1]
GT4
  NQ492_08740 [UWN66911.1]
  NQ492_00420 [UWN68385.1]
  NQ492_14340 (fragment) [UWN67962.1]
  NQ492_04705 [UWN69185.1]
  NQ492_04700 [UWN69184.1]
  NQ492_06285 [UWN69469.1]
  NQ492_06320 [UWN69475.1]
  NQ492_06400 [UWN69491.1]
  NQ492_06380 [UWN69487.1]
  NQ492_06440 [UWN69498.1]
GT5
  NQ492_06960 (fragment) [UWN69598.1]
GT14
  NQ492_06415 [UWN69493.1]
GT19
  NQ492_07120 (LpxB) [UWN69630.1]
GT28
  NQ492_07025 (MurG) [UWN69611.1]
GT30
  NQ492_11990 [UWN67519.1]
GT32
  NQ492_06395 [UWN69490.1]
GT51
  NQ492_09785 [UWN67107.1]
  NQ492_05210 (PbpC) [UWN69276.1]
GT80
  NQ492_07735 [UWN69746.1]
GT119
  NQ492_04805 (RodA) [UWN69204.1]
  NQ492_07780 [UWN69755.1]
GTnc
  NQ492_06310 [UWN69474.1]
  NQ492_08020 [UWN69802.1]
  NQ492_06280 [UWN69468.1]
PL1
  NQ492_00960 [UWN68480.1]
PL8
  NQ492_01935 [UWN68667.1]
  NQ492_01945 [UWN68669.1]
  NQ492_05140 [UWN69262.1]
PL12
  NQ492_13025 [UWN67712.1]
  NQ492_13055 (fragment) [UWN67716.1]
  NQ492_13050 [UWN67715.1]
  NQ492_13380 (fragment) [UWN67781.1]
PL13
  NQ492_13045 [UWN69928.1]
PL15
  NQ492_13405 [UWN67786.1]
PL29
  NQ492_01925 [UWN68665.1]
PL33
  NQ492_05175 [UWN69269.1]
PL35
  NQ492_05170 [UWN69268.1]
CE2
  NQ492_12735 [UWN67659.1]
  NQ492_09075 [UWN66973.1]
  NQ492_08490 [UWN66867.1]
CE4
  NQ492_06850 [UWN69576.1]
CE8
  NQ492_13810 [UWN67864.1]
CE11
  NQ492_12810 [UWN67670.1]
CE12+CE8
  NQ492_00955 [UWN68479.1]
CE15
  NQ492_07630 [UWN69727.1]
CE20
  NQ492_09825 [UWN67114.1]
CBM20+CBM20+GH77
  NQ492_04985 [UWN69232.1]
CBM32
  NQ492_03435 [UWN68945.1]
CBM48+GH13
  NQ492_13010 [UWN67709.1]
CBM50
  NQ492_15995 [UWN68270.1]
CBM50+CBM50+CBM50
  NQ492_15085 [UWN68097.1]

This is Alistipes shahii WAL 8301.